Clusters of the STRING functional association network
Organism: Monodelphis domestica

Mixed, incl. COMM domain, and SOCS box-like domain superfamily: ASB14, ANKRD49, F7E625_MONDO, ANKMY2, ANKRA2, ASB2, ASB1, ASB5, ANKRD2, ASB10, ANKRD37, CASKIN2, ANKRD61, FAM45A, CCDC22, ASB16, NEURL2, ANKRD7, LOC100014841, IFRD1, ANKRD23, ANKRD22, ANKRD35, ASB17, COMMD7, H9H7J2_MONDO, COMMD8, VPS26C, COMMD2, KANK3, F6VII0_MONDO, LOC100013789, F7FCY9_MONDO, F6SGI9_MONDO, LOC100012228, ANKRD16, K7E4A5_MONDO, CCDC93, COMMD9, ANKRD39, ENSMODP00000045090, ASB7, ZNF831, COMMD4, ENSMODP00000047821, ASB6, ASB18, ASB13, MTPN, VPS35L, ENSMODP00000054447, BTBD11, COMMD3, COMMD10, PPP1R27, ENSMODP00000058342, FKBPL, COMMD1
ANK repeat: ASB14, ANKRD49, F7E625_MONDO, ANKRA2, ANKRD2, ASB10, ANKRD37, ANKRD61, ASB16, ANKRD7, LOC100014841, ANKRD23, ANKRD22, ANKRD35, H9H7J2_MONDO, KANK3, LOC100012228, ANKRD16, K7E4A5_MONDO, ANKRD39, ZNF831, ASB18, MTPN, ENSMODP00000054447, BTBD11, PPP1R27, ENSMODP00000058342, FKBPL
ANK repeat: ASB14, ANKRD49, ANKRA2, ANKRD2, ASB10, ANKRD37, ANKRD61, ASB16, ANKRD7, ANKRD23, ANKRD22, H9H7J2_MONDO, KANK3, LOC100012228, ANKRD16, K7E4A5_MONDO, ANKRD39, ZNF831, ASB18, MTPN, ENSMODP00000054447, PPP1R27, FKBPL
Mixed, incl. SOCS box-like domain superfamily, and KN motif and ankyrin repeat domain-containing protein 1-4: ASB14, ANKRA2, ASB10, ANKRD37, ASB16, ANKRD7, ANKRD23, H9H7J2_MONDO, KANK3, LOC100012228, ANKRD16, K7E4A5_MONDO, ANKRD39, ASB18, MTPN, ENSMODP00000054447, PPP1R27
Mixed, incl. Regulation of barbed-end actin filament capping, and KN motif and ankyrin repeat domain-containing protein 1-4: ASB14, ANKRD37, ANKRD7, K7E4A5_MONDO, MTPN, ENSMODP00000054447
Mixed, incl. KN motif, and Titin binding: ASB16, ANKRD23, H9H7J2_MONDO, KANK3, PPP1R27
VCB complex, and 1-phosphatidylinositol-3-kinase regulator activity: SOCS3, VHL, CUL2, ELOC, F6R1Y5_MONDO, LRR1, CUL5, ELOB, RNF7, SOCS5, F6SB62_MONDO, LOC103099360, SOCS6, SOCS2, SOCS4
COMM domain, and SOCS box-like domain superfamily: ANKMY2, ASB2, ASB1, ASB5, FAM45A, CCDC22, NEURL2, IFRD1, ASB17, COMMD7, COMMD8, VPS26C, COMMD2, F6VII0_MONDO, LOC100013789, F7FCY9_MONDO, F6SGI9_MONDO, CCDC93, COMMD9, ENSMODP00000045090, ASB7, COMMD4, ASB6, ASB13, VPS35L, COMMD3, COMMD10, COMMD1
COMM domain, and Interferon-related developmental regulator: ANKMY2, FAM45A, CCDC22, IFRD1, COMMD7, COMMD8, VPS26C, COMMD2, F6VII0_MONDO, LOC100013789, F7FCY9_MONDO, F6SGI9_MONDO, CCDC93, COMMD9, ENSMODP00000045090, COMMD4, VPS35L, COMMD3, COMMD10, COMMD1
COMM domain, and Stabilization of polarity axis: FAM45A, CCDC22, COMMD7, COMMD8, VPS26C, COMMD2, F6VII0_MONDO, F7FCY9_MONDO, CCDC93, COMMD9, COMMD4, VPS35L, COMMD10, COMMD1
COMM domain: CCDC22, COMMD2, COMMD9, COMMD4, COMMD10, COMMD1
VCB complex, and SKP1 component, POZ domain: VHL, CUL2, ELOC, F6R1Y5_MONDO, ELOB, F6SB62_MONDO
SOCS box-like domain superfamily: ASB1, ASB5, NEURL2, ASB7, ASB6, ASB13
Protein localization to T-tubule, and SIT4 phosphatase-associated protein: F6QD67_MONDO, ANKRD44, PPP6R3, ANKRD28, ANKRD66, ENSMODP00000059223
Mixed, incl. Suppressor of white apricot, and Paired amphipathic helix: CRAMP1, GON4L, YY1AP1, TTC24, SFSWAP
Mostly uncharacterized, incl. Fibronectin matrix formation, and Domain in neuralized proteins: PLIN5, NEURL1B, HAPLN4, OTOA, LOC100618225, LOC103096008, F6Y7Z8_MONDO, SLC25A21, INF2, CPED1, CTTNBP2, M9MMI1_MONDO, TMPRSS3, LOC103103219, H9H891_MONDO, CEACAM20, CENPH, LOC103105936, K7E4A7_MONDO, K7E622_MONDO, ETV2, NEURL1, LOC130453963, ENSMODP00000045538, ENSMODP00000045546, LOC100620040, LOC103095784, ENSMODP00000053309, MAMSTR, C4H21orf91, LOC103097239, LOC100011535, ENSMODP00000057714, ENSMODP00000059860
Mostly uncharacterized, incl. Domain in neuralized proteins, and Postsynaptic actin cytoskeleton: PLIN5, NEURL1B, SLC25A21, CPED1, CTTNBP2, H9H891_MONDO, K7E4A7_MONDO, K7E622_MONDO, NEURL1, LOC130453963, ENSMODP00000045538, LOC100620040, LOC103095784, MAMSTR, C4H21orf91, LOC103097239, LOC100011535
Mixed, incl. Postsynaptic actin cytoskeleton, and Cilia- and flagella-associated protein 157: CTTNBP2, H9H891_MONDO, K7E4A7_MONDO, K7E622_MONDO, LOC130453963, ENSMODP00000045538, LOC100620040, LOC103095784, LOC103097239, LOC100011535
Mixed, incl. Domain in neuralized proteins, and Alpha-ketoglutarate transmembrane transporter activity: NEURL1B, SLC25A21, CPED1, NEURL1, MAMSTR, C4H21orf91
Mixed, incl. Fibronectin matrix formation, and Stereocilin-related: HAPLN4, OTOA, LOC100618225, LOC103096008, F6Y7Z8_MONDO, M9MMI1_MONDO, TMPRSS3, LOC103103219, CEACAM20, CENPH, LOC103105936, ETV2, ENSMODP00000053309, ENSMODP00000057714, ENSMODP00000059860
Mixed, incl. Fibronectin matrix formation, and Stereocilin-related: HAPLN4, OTOA, LOC100618225, M9MMI1_MONDO, TMPRSS3, LOC103103219, CEACAM20, ENSMODP00000053309, ENSMODP00000057714, ENSMODP00000059860
Fibronectin matrix formation, and Protein tyrosine kinase binding: LOC103103219, CEACAM20, ENSMODP00000053309, ENSMODP00000057714, ENSMODP00000059860
Mixed, incl. Ankyrin repeat domain-containing protein AN34A/B/C, and Menorin: CSPP1, FAM110B, TMEM106A, ANKRD34A, FAM151B, ANKRD34B
Centriole, and Sperm connecting piece: DEUP1, TSGA10, STIL, CEP250, CEP97, LRRC45, SASS6, CEP112, CEP128, F7B510_MONDO, CCP110, CEP350, CNTROB, CENPJ, F7GFU8_MONDO, DACT1, CCDC120, F7A766_MONDO, AKAP9, PLK4, F6QPT8_MONDO, WDR62, SAXO1, CNTLN, KIAA0556, CROCC2, TUBE1, SPICE1, CCDC14, CEP19, CEP63, CEP70, CCDC68, CEP135, CEP170B, CEP72, K7E2U0_MONDO, RABL2A, CEP83, CEP162, ENSMODP00000047169, PCM1, CEP192, NINL, BORA, KIF24, ENSMODP00000051759, SCLT1, PLK2, CEP89, CEP57, ODF2, FBF1, CEP104, CEP68, CEP120, NIN
Centriole, and Sperm connecting piece: DEUP1, TSGA10, STIL, CEP250, LRRC45, SASS6, CEP112, CEP128, F7B510_MONDO, CEP350, CNTROB, CENPJ, CCDC120, F7A766_MONDO, AKAP9, PLK4, F6QPT8_MONDO, WDR62, SAXO1, CNTLN, CROCC2, TUBE1, SPICE1, CCDC14, CEP19, CEP63, CEP70, CCDC68, CEP135, CEP170B, CEP72, K7E2U0_MONDO, RABL2A, CEP83, CEP162, ENSMODP00000047169, PCM1, CEP192, NINL, BORA, ENSMODP00000051759, SCLT1, PLK2, CEP89, CEP57, ODF2, FBF1, CEP68, CEP120, NIN
Loss of Nlp from mitotic centrosomes, and Deuterosome: DEUP1, STIL, CEP250, LRRC45, SASS6, CENPJ, AKAP9, PLK4, WDR62, CNTLN, CROCC2, CCDC14, CEP63, CEP70, CEP135, CEP72, K7E2U0_MONDO, PCM1, CEP192, NINL, BORA, ENSMODP00000051759, PLK2, CEP57, CEP68
Mixed, incl. Centriole assembly, and T-complex protein 10 family: DEUP1, STIL, SASS6, CENPJ, AKAP9, PLK4, WDR62, CCDC14, CEP63, CEP70, CEP135, CEP72, K7E2U0_MONDO, PCM1, CEP192, NINL, BORA, ENSMODP00000051759, PLK2, CEP57
Mixed, incl. Procentriole replication complex, and T-complex protein 10 family: STIL, SASS6, CENPJ, AKAP9, PLK4, WDR62, CCDC14, CEP63, CEP135, CEP72, K7E2U0_MONDO, PCM1, CEP192, NINL, ENSMODP00000051759
Mixed, incl. Procentriole replication complex, and T-complex protein 10 family: STIL, SASS6, CENPJ, AKAP9, PLK4, WDR62, CCDC14, CEP63, CEP135, K7E2U0_MONDO
Procentriole replication complex, and T-complex protein 10 family: STIL, SASS6, CENPJ, PLK4, CEP135
SOCS4/SOCS5 domain, and 1-phosphatidylinositol-3-kinase regulator activity: SOCS3, SOCS5, SOCS6, SOCS2, SOCS4
Mixed, incl. Centrosomal protein of 63 kDa  , and Cep57 centrosome localisation domain: DEUP1, CEP70, BORA, PLK2, CEP57
Centriole-centriole cohesion: CEP250, LRRC45, CNTLN, CROCC2, CEP68
Mixed, incl. Ciliary transition fiber, and Centriolar subdistal appendage: CEP128, F7B510_MONDO, CEP350, CNTROB, CCDC120, F6QPT8_MONDO, SAXO1, TUBE1, SPICE1, CEP19, CCDC68, CEP170B, RABL2A, CEP83, CEP162, SCLT1, CEP89, ODF2, FBF1, CEP120, NIN
Mixed, incl. Ciliary transition fiber, and Centriolar subdistal appendage: CEP128, F7B510_MONDO, CEP350, CCDC120, F6QPT8_MONDO, TUBE1, CEP19, CCDC68, CEP170B, RABL2A, CEP83, SCLT1, CEP89, ODF2, FBF1, NIN
Ciliary transition fiber, and Centriolar subdistal appendage: CEP128, CCDC120, F6QPT8_MONDO, CCDC68, CEP170B, CEP83, SCLT1, CEP89, FBF1, NIN
Ciliary transition fiber: F6QPT8_MONDO, CEP83, SCLT1, CEP89, FBF1
Centriolar subdistal appendage: CEP128, CCDC120, CCDC68, CEP170B, NIN
Mixed, incl. Cold acclimation, and Positive regulation of centrosome duplication: CNTROB, SAXO1, SPICE1, CEP162, CEP120
Negative regulation of cilium assembly, and Glutamate binding: CEP97, CCP110, KIAA0556, KIF24, CEP104
